EMBL GEMs Bacillus oryziterrae ZYK: Anaplerotic Reactions
Organism: Bacillus oryziterrae ZYK
5 reactions and 6 genes.
The model file names no subsystems; reactions are grouped by the subsystem or pathway that their identifiers have in BiGG, VMH, KEGG or MetaCyc, so a group may be only a fragment of its pathway.

reaction | equation | compartment | EC | gene rule | PMID
Isocitrate lyase | Isocitrate -> Glyoxylate + Succinate | cytosol | 4.1.3.1 | WP_017754298.1 | -
Malate synthase | Acetyl-CoA + Glyoxylate + H2O -> Coenzyme A + H+ + L-Malate | cytosol | 2.3.3.9 | WP_017754244.1 | -
Malic enzyme (NADP) | L-Malate + Nicotinamide adenine dinucleotide phosphate -> CO2 + Nicotinamide adenine dinucleotide phosphate - reduced + Pyruvate | cytosol | 1.1.1.40 | WP_017756096.1 | -
Inorganic diphosphatase | H2O + Diphosphate -> H+ + 2 Phosphate | cytosol | 3.6.1.1 | WP_017754242.1 or WP_017756102.1 | -
Phosphoenolpyruvate carboxykinase | ATP + Oxaloacetate -> ADP + CO2 + Phosphoenolpyruvate | cytosol | 4.1.1.49 | WP_017756184.1 | -

Genes: WP_017754298.1, WP_017754244.1, WP_017756096.1, WP_017754242.1, WP_017756102.1, WP_017756184.1